7-cyano-7-deazaguanine biosynthesis in Dehalogenimonas formicexedens

Class: Purine metabolism. Proteins placed by automatic annotation (unreviewed entries).

Member: 6-carboxytetrahydropterin synthase (EC 4.1.2.50). Genes: queD (Dform_02190, A0A1P8FAL1)
  7,8-dihydroneopterin 3'-triphosphate + H2O = 6-carboxy-5,6,7,8-tetrahydropterin + triphosphate + acetaldehyde + 2 H(+) [RHEA:27966]
